Alanine, aspartate and glutamate metabolism in Anolis carolinensis
Subsystem of Path2Models BMID000000141339, a genome-scale metabolic model of Anolis carolinensis. It holds 29 reactions and 28 genes.
The model assigns no subsystems; reactions are grouped by the KEGG pathway of their KEGG reaction, so a group may be only a fragment of its pathway. Arrows are two-way because the pipeline did not curate directions.

1. 5-phosphoribosylamine:diphosphate phospho-alpha-D-ribosyltransferase (glutamate-amidating) (MNXR55597_i), EC 2.4.2.14
   H2O + L-glutamine zwitterion + 5-phosphoribosyl diphosphate <-> diphosphate(3-) + 5-phosphonato-D-ribosylaminium(1-) + L-glutamate  (intracellular)
   Genes: ppat
   KEGG R01072

2. L-aspartate:L-glutamine amido-ligase (AMP-forming) (MNXR33036_i), EC 6.3.5.4
   H2O + ATP + L-glutamine zwitterion + L-aspartate(1-) <-> H(+) + diphosphate(3-) + AMP + L-asparagine zwitterion + L-glutamate  (intracellular)
   Genes: asns
   KEGG R00578

3. L-aspartate:ammonia ligase (AMP-forming) (MNXR844_i), EC 6.3.1.1, 6.3.5.4
   H(+) + diphosphate(3-) + AMP + L-asparagine zwitterion <-> NH4(+) + ATP + L-aspartate(1-)  (intracellular)
   Genes: asns
   KEGG R00483

4. IMP:L-aspartate ligase (GDP-forming) (MNXR54990_i), EC 6.3.4.4
   H(+) + IMP(2-) + L-aspartate(1-) + GTP <-> 2 H(+) + GDP(2-) + N(6)-(1,2-dicarboxylatoethyl)-AMP(4-) + phosphate  (intracellular)
   Genes: adss2 or adss1
   KEGG R01135

5. N6-(1,2-dicarboxyethyl)AMP AMP-lyase (fumarate-forming) (MNXR514_i), EC 4.3.2.2
   AMP + fumarate(2-) <-> N(6)-(1,2-dicarboxylatoethyl)-AMP(4-)  (intracellular)
   Genes: adsl
   KEGG R01083

6. N-Acetyl-L-aspartate amidohydrolase (MNXR3690_i), EC 3.5.1.15
   H2O + N-acetyl-L-aspartate(2-) <-> acetate + L-aspartate(1-)  (intracellular)
   Genes: acy3
   KEGG R00488

7. L-Aspartic acid:oxygen oxidoreductase (deaminating) (MNXR863_i), EC 1.4.3.15, 1.4.3.16, 1.4.3.2
   H2O + dioxygen + L-aspartate(1-) <-> NH4(+) + hydrogen peroxide + oxaloacetate  (intracellular)
   Genes: LOC100563852 or LOC100566795
   KEGG R00357

8. 2-oxosuccinamate amidohydrolase (MNXR5695_i), EC 3.5.1.-, 3.5.1.3
   H2O + 2-oxosuccinamate <-> NH4(+) + oxaloacetate  (intracellular)
   Genes: nit2
   KEGG R00348

9. D-Aspartate:oxygen oxidoreductase (deaminating) (MNXR1438_i), EC 1.4.3.1, 1.4.3.15
   H2O + dioxygen + D-aspartate(1-) <-> NH4(+) + hydrogen peroxide + oxaloacetate  (intracellular)
   Genes: ddo
   KEGG R00359

10. L-glutamate:NAD+ oxidoreductase (deaminating) (MNXR32818_i), EC 1.4.1.2, 1.4.1.3, 1.4.1.4
   H2O + NAD(+) + L-glutamate <-> H(+) + NADH(2-) + NH4(+) + 2-oxoglutarate  (intracellular)
   Genes: glud1
   KEGG R00243

11. L-Aspartate:2-oxoglutarate aminotransferase (MNXR32641_i), EC 2.6.1.1
   oxaloacetate + L-glutamate <-> 2-oxoglutarate + L-aspartate(1-)  (intracellular)
   Genes: got1 or got2
   KEGG R00355

12. L-Alanine:2-oxoglutarate aminotransferase (MNXR32635_i), EC 2.6.1.2
   pyruvate + L-glutamate <-> 2-oxoglutarate + L-alanine zwitterion  (intracellular)
   Genes: gpt2 or LOC100559816 or agxt or agxt2
   KEGG R00258

13. L-Glutamate:NADP+ oxidoreductase (deaminating) (MNXR33333_i), EC 1.4.1.13, 1.4.1.2, 1.4.1.3, 1.4.1.4
   H2O + NADP(+) + L-glutamate <-> H(+) + NH4(+) + 2-oxoglutarate + NADPH  (intracellular)
   Genes: glud1
   KEGG R00248

14. 4-aminobutanoate:2-oxoglutarate aminotransferase (MNXR30569_i), EC 2.6.1.19
   4-oxobutanoate + L-glutamate <-> 4-aminobutanoate + 2-oxoglutarate  (intracellular)
   Genes: abat
   KEGG R01648

15. L-glutamate 1-carboxy-lyase (4-aminobutanoate-forming) (MNXR31600_i), EC 4.1.1.15, 4.1.1.19
   H(+) + L-glutamate <-> CO(2) + 4-aminobutanoate  (intracellular)
   Genes: gad1 or gad2
   KEGG R00261

16. 4-aminobutyrate transaminase (pyruvate dependent) (MNXR22781_i), EC 2.6.1.-, 2.6.1.96
   4-oxobutanoate + L-alanine zwitterion <-> 4-aminobutanoate + pyruvate  (intracellular)
   Genes: abat
   KEGG R10178

17. L-Alanine:glyoxylate aminotransferase (MNXR574_i), EC 2.6.1.44
   pyruvate + glycine <-> L-alanine zwitterion + glyoxylate  (intracellular)
   Genes: agxt or agxt2 or gpt2 or LOC100559816
   KEGG R00369

18. L-Alanine:NAD+ oxidoreductase (deaminating) (MNXR621_i), EC 1.4.1.1
   H2O + L-alanine zwitterion + NAD(+) <-> H(+) + NADH(2-) + NH4(+) + pyruvate  (intracellular)
   Genes: gpt2 or agxt or LOC100559816 or agxt2
   KEGG R00396

19. Succinate-semialdehyde:NAD+ oxidoreductase (MNXR4909_i), EC 1.2.1.16, 1.2.1.24
   2 H(+) + NADH(2-) + succinate(2-) <-> 4-oxobutanoate + H2O + NAD(+)  (intracellular)
   Genes: aldh5a1
   KEGG R00713

20. L-glutamate:NAD+ oxidoreductase (transaminating) (MNXR31608_i), EC 1.4.1.14
   H(+) + NADH(2-) + 2-oxoglutarate + L-glutamine zwitterion <-> NAD(+) + 2 L-glutamate  (intracellular)
   Genes: glud1
   KEGG R00093

21. L-Glutamate:ammonia ligase (ADP-forming) (MNXR32767_i), EC 6.3.1.2
   H(+) + L-glutamine zwitterion + ADP + phosphate <-> NH4(+) + ATP + L-glutamate  (intracellular)
   Genes: glul or gls2 or gls
   KEGG R00253

22. L-Glutamine amidohydrolase (MNXR32746_i), EC 1.4.1.13, 1.4.7.1, 3.5.1.2, 3.5.1.38, 4.3.3.6, 6.3.5.4, 6.3.5.5
   H2O + L-glutamine zwitterion <-> NH4(+) + L-glutamate  (intracellular)
   Genes: gls2 or gls or glul
   KEGG R00256

23. L-glutamine:D-fructose-6-phosphate isomerase (deaminating) (MNXR37162_i), EC 2.6.1.16
   L-glutamine zwitterion + beta-D-fructofuranose 6-phosphate(2-) <-> 2-ammonio-2-deoxy-D-glucopyranose 6-phosphate(1-) + L-glutamate  (intracellular)
   Genes: gfpt2 or gnpda2 or gnpda1
   KEGG R00768

24. L-Glutamate:NADP+ oxidoreductase (transaminating) (MNXR31609_i), EC 1.4.1.13
   H(+) + 2-oxoglutarate + L-glutamine zwitterion + NADPH <-> NADP(+) + 2 L-glutamate  (intracellular)
   Genes: glud1
   KEGG R00114

25. Succinate-semialdehyde:NADP+ oxidoreductase (MNXR4910_i), EC 1.2.1.16, 1.2.1.79
   2 H(+) + succinate(2-) + NADPH <-> 4-oxobutanoate + H2O + NADP(+)  (intracellular)
   Genes: aldh5a1
   KEGG R00714

26. Carbon-dioxide:ammonia ligase (ADP-forming,carbamate-phosphorylating) (MNXR6370_i), EC 6.3.4.16
   3 H(+) + carbamoyl phosphate(2-) + 2 ADP + phosphate <-> CO(2) + NH4(+) + H2O + 2 ATP  (intracellular)
   Genes: cps1
   KEGG R00149

27. 2-oxoglutaramate amidohydrolase (MNXR5476_i), EC 3.5.1.-, 3.5.1.111, 3.5.1.3, 3.5.1.36
   H2O + 2-oxoglutaramate <-> NH4(+) + 2-oxoglutarate  (intracellular)
   Genes: nit2
   KEGG R00269

28. L-Asparagine amidohydrolase (MNXR842_i), EC 3.5.1.1, 3.5.1.38, 3.5.5.4
   NH4(+) + L-aspartate(1-) <-> L-asparagine zwitterion + H2O  (intracellular)
   Genes: asns
   KEGG R00485

29. L-alanine:oxaloacetate aminotransferase (MNXR14595_i), EC 2.6.1.12
   pyruvate + L-aspartate(1-) <-> L-alanine zwitterion + oxaloacetate  (intracellular)
   Genes: gpt2 or agxt or LOC100559816 or agxt2
   KEGG R00400

Genes: ppat, adsl, adss2, adss1, acy3, nit2, asns, LOC100563852, LOC100566795, got1, got2, ddo, agxt, agxt2, gpt2, LOC100559816, aldh5a1, glud1, abat, gad1, gad2, glul, gls2, gls, cps1, gfpt2, gnpda2, gnpda1